D-ribose degradation in Planifilum fulgidum

Class: Carbohydrate metabolism. Proteins placed by automatic annotation (unreviewed entries).

Sub-pathway: D-ribose 5-phosphate from beta-D-ribopyranose
Step 1 of 2: D-ribose pyranase (EC 5.4.99.62). Genes: rbsD (SAMN04488025_11646, A0A1I2PF73)
  beta-D-ribopyranose = beta-D-ribofuranose [RHEA:25432]
Step 2 of 2: ribokinase (EC 2.7.1.15). Genes: rbsK (SAMN04488025_11645, A0A1I2PF41)
  D-ribose + ATP = D-ribose 5-phosphate + ADP + H(+) [RHEA:13697]
